A KEGG organism pathway
Organism: Mirounga leonina (Southern elephant seal) (Eukaryotes > Animals > Mammals > Carnivora)
Projected from a reference pathway through KEGG orthologs, so not all of it need apply to this organism.

## Genes
  AMPD1 (118000496): AMP deaminase [K01490; EC 3.5.4.6]
  AMPD3 (118004275): AMP deaminase [K01490; EC 3.5.4.6]
  AMPD2 (118019028): AMP deaminase [K01490; EC 3.5.4.6]
  ATP1A3 (117997950): sodium/potassium-transporting ATPase subunit alpha-3 [K01539; EC 7.2.2.13]
  ATP1A1 (118000481): sodium/potassium-transporting ATPase subunit alpha-1 isoform X1 [K01539; EC 7.2.2.13]
  ATP1A2 (118013976): sodium/potassium-transporting ATPase subunit alpha-2 [K01539; EC 7.2.2.13]
  118013977: sodium/potassium-transporting ATPase subunit alpha [K01539; EC 7.2.2.13]
  ATP1B2 (118000178): sodium/potassium-transporting ATPase subunit beta-2 isoform X1 [K01540]
  118003004: LOW QUALITY PROTEIN: sodium/potassium-transporting ATPase subunit beta-3-like [K01540]
  ATP1B3 (118004626): sodium/potassium-transporting ATPase subunit beta-3 [K01540]
  ATP1B4 (118012453): protein ATP1B4 isoform X1 [K01540]
  ATP1B1 (118014510): sodium/potassium-transporting ATPase subunit beta-1 [K01540]
  ENO3 (117999954): beta-enolase [K01689; EC 4.2.1.11]
  ENO1 (118020040): alpha-enolase isoform X1 [K01689; EC 4.2.1.11]
  ENO2 (118025720): gamma-enolase [K01689; EC 4.2.1.11]
  FMN2 (118014538): formin-2 [K02184]
  DAAM2 (118001227): disheveled-associated activator of morphogenesis 2 isoform X1 [K04512]
  DAAM1 (118002137): disheveled-associated activator of morphogenesis 1 [K04512]
  118001778: thrombospondin-2 isoform X1 [K04659]
  118001902: thrombospondin-2 isoform X1 [K04659]
  COMP (118005658): cartilage oligomeric matrix protein [K04659]
  THBS3 (118013877): thrombospondin-3 [K04659]
  THBS4 (118016945): thrombospondin-4 isoform X1 [K04659]
  DCN (117998900): decorin isoform X1 [K04660]
  LAMA2 (118000741): laminin subunit alpha-2 [K05637]
  LAMA1 (118004427): laminin subunit alpha-1 [K05637]
  ACTB (117999316): actin, cytoplasmic 1 [K05692]
  ACTG1 (118024176): actin, cytoplasmic 2 [K05692]
  VCL (118021799): vinculin isoform X1 [K05700]
  FN1 (118012071): fibronectin isoform X1 [K05717]
  ITGB1 (118026614): integrin beta-1 isoform X1 [K05719]
  MYL1 (118012087): myosin light chain 1/3, skeletal muscle isoform isoform X1 [K05738]
  DIAPH1 (118016733): protein diaphanous homolog 1 isoform X1 [K05740]
  DIAPH2 (118026091): protein diaphanous homolog 2 [K05741]
  DIAPH3 (118009353): protein diaphanous homolog 3 [K05745]
  TNNC1 (118005799): troponin C, slow skeletal and cardiac muscles [K05865]
  118017624: spectrin alpha chain, non-erythrocytic 1 isoform X1 [K06114]
  SPTBN5 (118003545): spectrin beta chain, non-erythrocytic 5 [K06115]
  SPTBN1 (118008126): spectrin beta chain, non-erythrocytic 1 isoform X1 [K06115]
  SPTBN4 (118022651): spectrin beta chain, non-erythrocytic 4 [K06115]
  COL1A2 (118020776): collagen alpha-2(I) chain [K06236]
  COL1A1 (118024771): collagen alpha-1(I) chain [K06236]
  COL4A2 (118009236): collagen alpha-2(IV) chain [K06237]
  COL4A1 (118009237): collagen alpha-1(IV) chain isoform X1 [K06237]
  COL4A6 (118011976): collagen alpha-6(IV) chain [K06237]
  COL4A3 (118011978): collagen alpha-3(IV) chain [K06237]
  COL4A4 (118011980): collagen alpha-4(IV) chain [K06237]
  COL4A5 (118011987): collagen alpha-5(IV) chain isoform X1 [K06237]
  118003458: collagen type VI alpha [K06238]
  COL6A5 (118003466): LOW QUALITY PROTEIN: collagen alpha-5(VI) chain [K06238]
  COL6A6 (118003477): collagen alpha-6(VI) chain [K06238]
  COL6A3 (118011895): collagen alpha-3(VI) chain isoform X1 [K06238]
  COL6A2 (118026936): collagen alpha-2(VI) chain isoform X1 [K06238]
  COL6A1 (118026938): collagen alpha-1(VI) chain [K06238]
  AGRN (118020137): agrin isoform X1 [K06254]
  HSPG2 (118019916): basement membrane-specific heparan sulfate proteoglycan core protein isoform X1 [K06255]
  SDC1 (118007626): syndecan-1 [K06257]
  DAG1 (118005800): dystroglycan [K06265]
  TLN2 (118003402): talin-2 isoform X1 [K06271]
  TLN1 (118017969): talin-1 isoform X1 [K06271]
  ZYX (118021202): zyxin [K06273]
  ITGA2B (118024979): integrin alpha-IIb [K06476]
  118006650: integrin alpha-1 isoform X1 [K06480]
  118006776: integrin alpha-1-like isoform X1 [K06480]
  118006689: integrin alpha-2 [K06481]
  118006810: integrin alpha-2 [K06481]
  ITGA3 (118024776): integrin alpha-3 [K06482]
  ITGA4 (118012261): integrin alpha-4 [K06483]
  ITGA5 (118008757): integrin alpha-5 isoform X1 [K06484]
  ITGA6 (118012328): integrin alpha-6 isoform X1 [K06485]
  ITGAV (118012237): integrin alpha-V isoform X1 [K06487]
  ITGB3 (118027184): integrin beta-3 [K06493]
  ITGB4 (118024262): integrin beta-4 isoform X1 [K06525]
  ITGA7 (118008748): integrin alpha-7 isoform X1 [K06583]
  ITGA8 (118021548): integrin alpha-8 [K06584]
  ITGA9 (118001833): integrin alpha-9 [K06585]
  ITGA10 (118000263): integrin alpha-10 [K06586]
  ITGA11 (118003019): integrin alpha-11 isoform X1 [K06587]
  ITGB5 (118007005): integrin beta-5 isoform X1 [K06588]
  ITGB6 (118012407): integrin beta-6 isoform X1 [K06589]
  ITGB7 (118008801): integrin beta-7 isoform X1 [K06590]
  ITGB8 (118020850): integrin beta-8 [K06591]
  VCAN (118016963): versican core protein [K06793]
  FBN1 (118003603): fibrillin-1 [K06825]
  NID2 (118002283): nidogen (entactin) [K06826]
  NID1 (118012935): nidogen (entactin) [K06826]
  DSG2 (118004461): desmoglein 2 [K07597]
  DSC2 (118004538): desmocollin 2 [K07601]
  VIM (118021532): vimentin [K07606]
  DES (118012018): desmin [K07610]
  LMNB2 (118004910): lamin-B2 isoform X1 [K07611]
  LMNB1 (118016588): lamin-B1 [K07611]
  BGN (118014971): biglycan [K08118]
  COL9A1 (118000978): collagen alpha-1(IX) chain [K08131]
  COL9A2 (118019571): collagen alpha-2(IX) chain [K08131]
  COL9A3 (118024036): collagen alpha-3(IX) chain [K08131]
  CAPN3 (118003460): calpain-3 [K08573; EC 3.4.22.54]
  ANK2 (118027106): ankyrin-2 isoform X1 [K09255]
  118019506: ankyrin-3-like isoform X1 [K09259]
  118004404: tropomyosin alpha-3 chain-like [K09290]
  TPM3 (118013841): tropomyosin alpha-3 chain isoform X1 [K09290]
  CSRP2 (118008539): cysteine and glycine-rich protein 2 [K09377]
  CSRP1 (118014211): cysteine and glycine-rich protein 1 [K09377]
  CSRP3 (118015683): cysteine and glycine-rich protein 3 isoform X1 [K09377]
  JUP (118024887): junction plakoglobin [K10056]
  MYL2 (118018471): myosin regulatory light chain 2, ventricular/cardiac muscle isoform isoform X1 [K10351]
  MYH14 (117998259): myosin-14 isoform X1 [K10352]
  MYH9 (117998736): myosin-9 [K10352]
  MYH10 (118000061): myosin-10 [K10352]
  MYH11 (118021860): myosin-11 isoform X1 [K10352]
  ACTA1 (118012883): actin, alpha skeletal muscle [K10354]
  118016853: LOW QUALITY PROTEIN: F-actin-capping protein subunit alpha-1-like [K10364]
  CAPZA1 (118018996): F-actin-capping protein subunit alpha-1 isoform X1 [K10364]
  CAPZA2 (118021011): F-actin-capping protein subunit alpha-2 isoform X1 [K10364]
  CAPZA3 (118025470): F-actin-capping protein subunit alpha-3 [K10364]
  CAPZB (118019936): F-actin-capping protein subunit beta isoform X1 [K10365]
  DMD (118007938): dystrophin isoform X1 [K10366]
  TMOD4 (118000332): tropomodulin-4 isoform X1 [K10370]
  118003565: tropomodulin-3-like [K10370]
  TMOD2 (118003744): tropomodulin-2 isoform X1 [K10370]
  TMOD1 (118017921): tropomodulin-1 isoform X1 [K10370]
  TNNI1 (118014215): troponin I, slow skeletal muscle isoform X1 [K10371]
  TPM2 (118017970): tropomyosin beta chain isoform X1 [K10374]
  TPM4 (118006002): tropomyosin alpha-4 chain isoform X1 [K10375]
  DSP (118027438): desmoplakin isoform X1 [K10381]
  PLEC (118015289): plectin isoform X1 [K10388]
  TRIM54 (118007693): tripartite motif-containing protein 54 [K10653]
  TRIM55 (118014876): tripartite motif-containing protein 55 [K10654]
  TRIM63 (118019849): tripartite motif-containing protein 63 [K10655; EC 2.3.2.27]
  TNNC2 (118011154): troponin C, skeletal muscle [K12042]
  TNNI2 (118016196): troponin I, fast skeletal muscle [K12043]
  TNNI3 (117997899): troponin I, cardiac muscle [K12044]
  TNNT2 (118014217): troponin T, cardiac muscle isoform X1 [K12045]
  TNNT3 (118016191): troponin T, fast skeletal muscle isoform X1 [K12046]
  ACTC1 (118003185): actin, alpha cardiac muscle 1 [K12314]
  ACTG2 (118007966): actin, gamma-enteric smooth muscle [K12315]
  MYBPC1 (117998825): myosin-binding protein C, slow-type isoform X1 [K12557]
  MYBPC2 (117998261): myosin-binding protein C, fast-type [K12558]
  SGCD (118015913): delta-sarcoglycan isoform X1 [K12563]
  SGCG (118009585): gamma-sarcoglycan isoform X1 [K12564]
  SGCA (118024772): alpha-sarcoglycan [K12565]
  SGCB (118010539): beta-sarcoglycan isoform X1 [K12566]
  TTN (118012274): titin isoform X1 [K12567; EC 2.7.11.1]
  MYBPC3 (118015832): myosin-binding protein C, cardiac-type [K12568]
  EMD (118014642): emerin [K12569]
  LMNA (118013902): lamin [K12641]
  PKP2 (118025516): plakophilin 2 [K12642]
  MYL3 (118005172): myosin light chain 3 [K12749]
  MYL4 (118027183): myosin light chain 4 [K12750]
  MYL5 (118010819): myosin light chain 5 isoform X1 [K12753]
  MYL7 (118024560): myosin regulatory light chain 2, atrial isoform [K12754]
  MYL9 (118011444): myosin regulatory light polypeptide 9 [K12755]
  MYL11 (117999604): myosin regulatory light chain 2, skeletal muscle isoform [K12758]
  ELN (117999498): elastin [K14211]
  FHL1 (118013347): four and a half LIM domains protein 1 isoform X1 [K14365]
  FHL2 (118008284): four and a half LIM domains protein 2 [K14380]
  SDC2 (118015046): syndecan-2 [K16336]
  SDC3 (118019619): syndecan 3 [K16337]
  SDC4 (118011529): syndecan-4 isoform X1 [K16338]
  THBS1 (118003756): thrombospondin-1 [K16857]
  FBLN1 (117998571): fibulin 1/2 [K17307]
  FBLN2 (118005973): fibulin 1/2 [K17307]
  OBSCN (118026873): obscurin [K17531; EC 2.7.11.1]
  118003495: myosin-7-like [K17751]
  NEB (118012449): nebulin [K18267]
  SYNE2 (118002388): nesprin-2 isoform X1 [K19346]
  SUN2 (117998670): SUN domain-containing protein 2 [K19347]
  SUN1 (117999266): SUN domain-containing protein 1 isoform X1 [K19347]
  LBR (118013006): delta(14)-sterol reductase LBR isoform X1 [K19532; EC 1.3.1.70]
  COL3A1 (118012228): collagen alpha-1(III) chain [K19720]
  COL11A2 (118001119): collagen type V/XI/XXIV/XXVII, alpha [K19721]
  COL5A3 (118005873): collagen type V/XI/XXIV/XXVII, alpha [K19721]
  COL5A2 (118012224): collagen type V/XI/XXIV/XXVII, alpha [K19721]
  COL5A1 (118017534): collagen type V/XI/XXIV/XXVII, alpha [K19721]
  COL27A1 (118018130): collagen type V/XI/XXIV/XXVII, alpha [K19721]
  COL24A1 (118019198): collagen type V/XI/XXIV/XXVII, alpha [K19721]
  COL11A1 (118020392): collagen type V/XI/XXIV/XXVII, alpha [K19721]
  PDLIM5 (118010317): PDZ and LIM domain protein 5/6/7 [K19867]
  PDLIM7 (118017363): PDZ and LIM domain protein 5/6/7 [K19867]
  LDB3 (118022527): PDZ and LIM domain protein 5/6/7 [K19867]
  MYOT (118016668): myotilin isoform X1 [K19875]
  TCAP (118024844): telethonin [K19879]
  ACTN2 (118012941): alpha-actinin-2 [K21073]
  ACTN3 (118016095): alpha-actinin-3 [K21073]
  ANKRD1 (118023591): ankyrin repeat domain-containing protein 1 [K21433]
  ANKRD2 (118024496): LOW QUALITY PROTEIN: ankyrin repeat domain-containing protein 2 [K21434]
  ANKRD23 (118008211): LOW QUALITY PROTEIN: ankyrin repeat domain-containing protein 23 [K21438]
  SYNE3 (118002379): nesprin-3 [K21761]
  118017893: myopalladin [K22028]
  118018639: myopalladin [K22028]
  LMOD3 (118005035): leiomodin-3 [K22030]
  LMOD1 (118014206): leiomodin-1 [K22030]
  LMOD2 (118021038): leiomodin-2 [K22030]
  SSPN (118025564): sarcospan isoform X1 [K22194]
  FBN3 (118005616): fibrillin 2/3 [K23342]
  FBN2 (118016598): fibrillin 2/3 [K23342]
  PDLIM3 (118010056): PDZ and LIM domain protein 1/2/3/4 [K23353]
  PDLIM4 (118016616): PDZ and LIM domain protein 1/2/3/4 [K23353]
  PDLIM2 (118022082): PDZ and LIM domain protein 1/2/3/4 [K23353]
  PDLIM1 (118024038): PDZ and LIM domain protein 1/2/3/4 [K23353]
  SPTBN2 (118016107): spectrin beta chain, non-erythrocytic 2 [K23932]
  FMNL3 (118008872): formin-like protein 3 isoform X1 [K23957]
  FMNL2 (118012445): formin-like protein 2 isoform X1 [K23957]
  FMNL1 (118024996): formin-like protein 1 isoform X1 [K23957]
  INF2 (118002034): inverted formin-2 isoform X1 [K23958]
  SNTA1 (118011380): alpha-1-syntrophin [K24063]
  SNTB1 (118015164): beta-1-syntrophin [K24064]
  SNTB2 (118023626): beta-2-syntrophin [K24064]
  SYNPO2 (118027128): synaptopodin-2 [K24066]
  MYH13 (117999904): LOW QUALITY PROTEIN: myosin-13 [K24220]
  117999905: myosin-1-like [K24220]
  118000070: myosin-8 [K24220]
  118000071: myosin-3 [K24220]
  118000073: myosin-2-like [K24220]
  MYH15 (118001007): LOW QUALITY PROTEIN: myosin-15 [K24220]
  MYH7B (118011406): myosin-7B isoform X1 [K24220]
  FHL3 (118019656): four and a half LIM domains protein 3 [K24414]
  NRAP (118026477): nebulin-related-anchoring protein [K24421]
  MYBPH (118014179): myosin-binding protein H [K24494]
  MYBPHL (118019039): myosin-binding protein H [K24494]
  MYOM1 (118004376): myomesin [K24495]
  MYOM2 (118010115): myomesin [K24495]
  MYOM3 (118019878): myomesin [K24495]
  NEBL (118021517): nebulette isoform X1 [K25865]
  118006611: myozenin-3-like [K26050]
  118006732: myozenin-3-like [K26050]
  MYOZ1 (118021617): myozenin-1 [K26050]
  MYOZ2 (118027129): myozenin-2 isoform X1 [K26050]
  DTNA (118004761): dystrobrevin alpha isoform X1 [K26998]
  SGCE (118020779): epsilon-sarcoglycan isoform X1 [K27061]
  SGCZ (118010023): zeta-sarcoglycan isoform X1 [K27062]
  XIRP1 (118002092): xin actin-binding repeat-containing protein [K27381]
  XIRP2 (118012368): xin actin-binding repeat-containing protein [K27381]
  CKM (117998135): creatine kinase M-type [K27382; EC 2.7.3.2]
  FLNC (118021061): filamin-C isoform X1 [K27393]
  TMEM43 (118005490): transmembrane protein 43 [K27488]

This pathway is Cytoskeleton in muscle cells - Mirounga leonina (Southern elephant seal).
KEGG pathway mlx04820
Class: Cellular Processes > Cell motility
